Organism: Novosphingobium malaysiense. Proteins placed by automatic annotation (unreviewed entries).

Sub-pathway: FMN from riboflavin (ATP route)
Step 1 of 1: riboflavin kinase (EC 2.7.1.26); FAD synthase (EC 2.7.7.2). Genes: LK12_04955 (A0A0B1ZU74)
  riboflavin + ATP = FMN + ADP + H(+) [RHEA:14357]
  FMN + ATP + H(+) = FAD + diphosphate [RHEA:17237]

Pathway: FMN biosynthesis (cofactor biosynthesis) in Novosphingobium malaysiense.
